Propanoate metabolism - Brevundimonas staleyi
KEGG pathway bsta00640
Organism: Brevundimonas staleyi (Prokaryotes > Bacteria > Alphaproteobacteria > Brevundimonas)
Derived from the reference map by orthology, which does not show that the pathway is active here.
Class: Metabolism > Carbohydrate metabolism

Propanoyl-CoA metabolism, propanoyl-CoA => succinyl-CoA (module M00741, complete in this genome)
1. Propanoyl-CoA => (S)-Methylmalonyl-CoA. ATP + Propanoyl-CoA + HCO3- <=> ADP + Orthophosphate + (S)-Methylmalonyl-CoA (R01859, EC 6.4.1.3). Catalysed by propionyl-CoA carboxylase alpha subunit: ACETK8_08350; propionyl-CoA carboxylase beta subunit: ACETK8_13870.
2. (S)-Methylmalonyl-CoA <=> (R)-Methylmalonyl-CoA. (R)-Methylmalonyl-CoA <=> (S)-Methylmalonyl-CoA (R02765, EC 5.1.99.1). Catalysed by methylmalonyl-CoA/ethylmalonyl-CoA epimerase: mce (ACETK8_13990).
3. (R)-Methylmalonyl-CoA <=> Succinyl-CoA (R00833, EC 5.4.99.2). Catalysed by methylmalonyl-CoA mutase: scpA (ACETK8_18755), ACETK8_18760.

Further reactions
  Propenoyl-CoA <=> 3-Hydroxypropionyl-CoA. 3-Hydroxypropionyl-CoA <=> Propenoyl-CoA + H2O (R03045, EC 4.2.1.17). Catalysed by 3-hydroxyacyl-CoA dehydrogenase / enoyl-CoA hydratase / 3-hydroxybutyryl-CoA epimerase: ACETK8_03560.
  3-Oxopropanoate => Acetyl-CoA. 3-Oxopropanoate + CoA + NAD+ <=> Acetyl-CoA + CO2 + NADH + H+ (R00705, EC 1.2.1.18, 1.2.1.27). Catalysed by malonate-semialdehyde dehydrogenase (acetylating) / methylmalonate-semialdehyde dehydrogenase: ACETK8_02915, ACETK8_14685.
  3-Oxopropanoate => Acetyl-CoA. 3-Oxopropanoate + CoA + NADP+ <=> Acetyl-CoA + CO2 + NADPH + H+ (R00706, EC 1.2.1.18). Catalysed by malonate-semialdehyde dehydrogenase (acetylating) / methylmalonate-semialdehyde dehydrogenase: ACETK8_02915, ACETK8_14685.
  (Z)-But-2-ene-1,2,3-tricarboxylate <=> (2S,3R)-3-Hydroxybutane-1,2,3-tricarboxylate. (2S,3R)-3-Hydroxybutane-1,2,3-tricarboxylate <=> (Z)-But-2-ene-1,2,3-tricarboxylate + H2O (R04425, EC 4.2.1.99). Catalysed by aconitate hydratase A / 2-methylisocitrate dehydratase: acnA (ACETK8_19815).
  (2S,3R)-3-Hydroxybutane-1,2,3-tricarboxylate <=> Succinate. (2S,3R)-3-Hydroxybutane-1,2,3-tricarboxylate <=> Pyruvate + Succinate (R00409, EC 4.1.3.30). Catalysed by isocitrate/methylisocitrate lyase: aceA (ACETK8_09105).
  Propanoyl-CoA <=> Propionyladenylate. Propionyladenylate + CoA <=> AMP + Propanoyl-CoA (R00926, EC 6.2.1.1). Catalysed by acetyl-CoA synthetase: acs (ACETK8_08165).
  Propionyladenylate <=> Propanoate. ATP + Propanoate <=> Diphosphate + Propionyladenylate (R01354, EC 6.2.1.1). Catalysed by acetyl-CoA synthetase: acs.
  Thiamin diphosphate + 2-Oxobutanoate => 2-(alpha-Hydroxypropyl)thiamine diphosphate. 2-Oxobutanoate + Thiamin diphosphate <=> 2-(alpha-Hydroxypropyl)thiamine diphosphate + CO2 (R10996, EC 1.2.4.4). Catalysed by 2-oxoisovalerate dehydrogenase E1 component subunit alpha: ACETK8_03520; 2-oxoisovalerate dehydrogenase E1 component subunit beta: ACETK8_03515.
  2-(alpha-Hydroxypropyl)thiamine diphosphate + Enzyme N6-(lipoyl)lysine <=> Enzyme N6-(S-propyldihydrolipoyl)lysine + Thiamin diphosphate (R10997, EC 1.2.4.4). Catalysed by 2-oxoisovalerate dehydrogenase E1 component subunit alpha: ACETK8_03520; 2-oxoisovalerate dehydrogenase E1 component subunit beta: ACETK8_03515.
  Enzyme N6-(S-propyldihydrolipoyl)lysine => Enzyme N6-(dihydrolipoyl)lysine + Propanoyl-CoA. Propanoyl-CoA + Enzyme N6-(dihydrolipoyl)lysine <=> CoA + Enzyme N6-(S-propyldihydrolipoyl)lysine (R10998, EC 2.3.1.168). Catalysed by 2-oxoisovalerate dehydrogenase E2 component (dihydrolipoyl transacylase): ACETK8_03510.
  Enzyme N6-(dihydrolipoyl)lysine => Enzyme N6-(lipoyl)lysine. Enzyme N6-(dihydrolipoyl)lysine + NAD+ <=> Enzyme N6-(lipoyl)lysine + NADH + H+ (R07618, EC 1.8.1.4). Catalysed by dihydrolipoyl dehydrogenase: lpdA (ACETK8_00580), lpdA (ACETK8_03500), lpdA (ACETK8_11445), lpdA (ACETK8_13475).
  Acetyl-CoA => Malonyl-CoA. ATP + Acetyl-CoA + HCO3- <=> ADP + Orthophosphate + Malonyl-CoA (R00742, EC 6.4.1.2). Catalysed by acetyl-CoA carboxylase, biotin carboxylase subunit: accC (ACETK8_09515); acetyl-CoA carboxylase carboxyl transferase subunit alpha: ACETK8_08640; acetyl-CoA carboxylase carboxyl transferase subunit beta: accD (ACETK8_04390); acetyl-CoA carboxylase biotin carboxyl carrier protein: accB (ACETK8_09520).
  (S)-Methylmalonate semialdehyde => Propanoyl-CoA. (S)-Methylmalonate semialdehyde + CoA + NAD+ <=> Propanoyl-CoA + CO2 + NADH + H+ (R00935, EC 1.2.1.27). Catalysed by malonate-semialdehyde dehydrogenase (acetylating) / methylmalonate-semialdehyde dehydrogenase: ACETK8_02915, ACETK8_14685.
  Succinate <=> Succinyl-CoA. ATP + Succinate + CoA <=> ADP + Orthophosphate + Succinyl-CoA (R00405, EC 6.2.1.5). Catalysed by succinyl-CoA synthetase alpha subunit: sucD (ACETK8_03095); succinyl-CoA synthetase beta subunit: sucC (ACETK8_03075).
  2-Hydroxybutanoic acid <=> 2-Oxobutanoate. 2-Hydroxybutanoic acid + NAD+ <=> 2-Oxobutanoate + NADH + H+ (R01000, EC 1.1.1.27). Catalysed by L-lactate dehydrogenase: ACETK8_00815.

Modules complete in this genome
  Propanoyl-CoA metabolism, propanoyl-CoA => succinyl-CoA (M00741)
